Arginine and proline metabolism - Burkholderia mallei NCTC 10247
KEGG pathway bmaz00330
Organism: Burkholderia mallei NCTC 10247 (Prokaryotes > Bacteria > Betaproteobacteria > Burkholderia)
Derived from the reference map by orthology, which does not show that the pathway is active here.
Class: Metabolism > Amino acid metabolism

## Arginine succinyltransferase pathway, arginine => glutamate (module M00879, complete in this genome)
1. L-Arginine => N2-Succinyl-L-arginine. Succinyl-CoA + L-Arginine <=> CoA + N2-Succinyl-L-arginine (R00832, EC 2.3.1.109). Catalysed by arginine N-succinyltransferase: aruF (BM44_1455), astA (BM44_1456).
2. N2-Succinyl-L-arginine => N2-Succinyl-L-ornithine. N2-Succinyl-L-arginine + 2 H2O <=> N2-Succinyl-L-ornithine + CO2 + 2 Ammonia (R04189, EC 3.5.3.23). Catalysed by succinylarginine dihydrolase: astB (BM44_1458).
3. N2-Succinyl-L-ornithine => N-Succinyl-L-glutamate 5-semialdehyde. N2-Succinyl-L-ornithine + 2-Oxoglutarate <=> N-Succinyl-L-glutamate 5-semialdehyde + L-Glutamate (R04217, EC 2.6.1.81). Catalysed by succinylornithine aminotransferase: astC (BM44_1454).
4. N-Succinyl-L-glutamate 5-semialdehyde => N-Succinyl-L-glutamate. N-Succinyl-L-glutamate 5-semialdehyde + NAD+ + H2O <=> N-Succinyl-L-glutamate + NADH + H+ (R05049, EC 1.2.1.71). Catalysed by succinylglutamic semialdehyde dehydrogenase: astD (BM44_1457).
5. N-Succinyl-L-glutamate => L-Glutamate. N-Succinyl-L-glutamate + H2O <=> L-Glutamate + Succinate (R00411, EC 3.5.1.96). Catalysed by succinylglutamate desuccinylase: astE (BM44_1459).

## Proline biosynthesis, glutamate => proline (module M00015, complete in this genome)
1. L-Glutamate => L-Glutamyl 5-phosphate. ATP + L-Glutamate <=> ADP + L-Glutamyl 5-phosphate (R00239, EC 2.7.2.11). Catalysed by glutamate 5-kinase: proB (BM44_107).
2. L-Glutamyl 5-phosphate => L-Glutamate 5-semialdehyde. L-Glutamate 5-semialdehyde + Orthophosphate + NADP+ <=> L-Glutamyl 5-phosphate + NADPH + H+ (R03313, EC 1.2.1.41). Catalysed by glutamate-5-semialdehyde dehydrogenase: proA (BM44_684).
3. L-Glutamate 5-semialdehyde <=> (S)-1-Pyrroline-5-carboxylate. L-Glutamate 5-semialdehyde <=> (S)-1-Pyrroline-5-carboxylate + H2O (R03314). Non-enzymatic.
4. (S)-1-Pyrroline-5-carboxylate <=> L-Proline. L-Proline + NADP+ <=> (S)-1-Pyrroline-5-carboxylate + NADPH + H+ (R01251, EC 1.5.1.2). Catalysed by pyrroline-5-carboxylate reductase: proC (BM44_717).

## Proline degradation, proline => glutamate (module M00970, complete in this genome)
1. L-Proline => (S)-1-Pyrroline-5-carboxylate. L-Proline + Quinone <=> (S)-1-Pyrroline-5-carboxylate + Hydroquinone (R01253, EC 1.5.5.2). Catalysed by RHH-type transcriptional regulator, proline utilization regulon repressor / proline dehydrogenase / delta 1-pyrroline-5-carboxylate dehydrogenase: BM44_325.
2. (S)-1-Pyrroline-5-carboxylate <=> L-Glutamate 5-semialdehyde. L-Glutamate 5-semialdehyde <=> (S)-1-Pyrroline-5-carboxylate + H2O (R03314). Non-enzymatic.
3. L-Glutamate 5-semialdehyde => L-Glutamate. L-Glutamate 5-semialdehyde + NADP+ + H2O <=> L-Glutamate + NADPH + H+ (R13148, EC 1.2.1.88). Catalysed by RHH-type transcriptional regulator, proline utilization regulon repressor / proline dehydrogenase / delta 1-pyrroline-5-carboxylate dehydrogenase: BM44_325.

## Polyamine biosynthesis, arginine => agmatine => putrescine => spermidine (module M00133, partly present)
1. L-Arginine => Agmatine. L-Arginine <=> Agmatine + CO2 (R00566, EC 4.1.1.19). Catalysed by arginine decarboxylase: BM44_1562.
2. Agmatine => Putrescine. Reaction R01157. No gene is listed for this step.
3. New starting compound: S-Adenosyl-L-methionine => S-Adenosylmethioninamine. Reaction R00178. No gene is listed for this step.
4. S-Adenosylmethioninamine + Putrescine => Spermidine. S-Adenosylmethioninamine + Putrescine <=> 5'-Methylthioadenosine + Spermidine (R01920, EC 2.5.1.16). Catalysed by spermidine synthase: BM44_57.

## Further reactions
N4-Acetylaminobutanal => 4-Acetamidobutanoate. N4-Acetylaminobutanal + NAD+ + H2O <=> 4-Acetamidobutanoate + NADH + H+ (R05050, EC 1.2.1.3). Catalysed by aldehyde dehydrogenase (NAD+): BM44_1579, BM44_2027.
gamma-L-Glutamylputrescine => gamma-Glutamyl-gamma-aminobutyraldehyde. gamma-L-Glutamylputrescine + H2O + Oxygen <=> gamma-Glutamyl-gamma-aminobutyraldehyde + Ammonia + Hydrogen peroxide (R07415, EC 1.4.3.-). Catalysed by gamma-glutamylputrescine oxidase: BM44_4658.
(S)-1-Pyrroline-5-carboxylate <=> L-Proline. L-Proline + NAD+ <=> (S)-1-Pyrroline-5-carboxylate + NADH + H+ (R01248, EC 1.5.1.2). Catalysed by pyrroline-5-carboxylate reductase: proC.
4-Guanidinobutanamide => 4-Guanidinobutanoate. 4-Guanidinobutanamide + H2O <=> 4-Guanidinobutanoate + Ammonia (R03180, EC 3.5.1.4). Catalysed by amidase: BM44_224, BM44_2628, BM44_3708, BM44_4165.
4-Guanidinobutanoate <=> 4-Aminobutanoate. 4-Guanidinobutanoate + H2O <=> 4-Aminobutanoate + Urea (R01990, EC 3.5.3.7). Catalysed by guanidinobutyrase: speB (BM44_5053).
N-Carbamoylputrescine => Putrescine. N-Carbamoylputrescine + H2O <=> Putrescine + CO2 + Ammonia (R01152, EC 3.5.1.53). Catalysed by N-carbamoylputrescine amidase: aguB (BM44_948).
4-Aminobutyraldehyde => 4-Aminobutanoate. 4-Aminobutyraldehyde + NADP+ + H2O <=> 4-Aminobutanoate + NADPH + H+ (R01986, EC 1.2.1.3). Catalysed by aldehyde dehydrogenase (NAD+): BM44_1579, BM44_2027.
4-Aminobutyraldehyde => 4-Aminobutanoate. 4-Aminobutyraldehyde + NAD+ + H2O <=> 4-Aminobutanoate + NADH + H+ (R02549, EC 1.2.1.19, 1.2.1.3). Catalysed by aldehyde dehydrogenase (NAD+): BM44_1579, BM44_2027; aminobutyraldehyde dehydrogenase: prr (BM44_4917).
Putrescine => 4-Aminobutyraldehyde. Putrescine + Pyruvate <=> 4-Aminobutyraldehyde + L-Alanine (R08714, EC 2.6.1.113). Catalysed by putrescine---pyruvate transaminase: BM44_4916.
Carboxyspermidine => Spermidine. Carboxyspermidine <=> Spermidine + CO2 (R09081, EC 4.1.1.96). Catalysed by carboxynorspermidine decarboxylase: BM44_4639.
Creatinine => N-Methylhydantoin. Creatinine + H2O <=> N-Methylhydantoin + Ammonia (R02922, EC 3.5.4.21). Catalysed by cytosine/creatinine deaminase: BM44_4813.
L-Glutamate 5-semialdehyde => L-Glutamate. L-Glutamate 5-semialdehyde + NAD+ + H2O <=> L-Glutamate + NADH + H+ (R00245, EC 1.2.1.88). Catalysed by RHH-type transcriptional regulator, proline utilization regulon repressor / proline dehydrogenase / delta 1-pyrroline-5-carboxylate dehydrogenase: BM44_325.
(S)-1-Pyrroline-5-carboxylate => L-Glutamate. (S)-1-Pyrroline-5-carboxylate + NAD+ + 2 H2O <=> L-Glutamate + NADH + H+ (R00707, EC 1.2.1.88). Catalysed by RHH-type transcriptional regulator, proline utilization regulon repressor / proline dehydrogenase / delta 1-pyrroline-5-carboxylate dehydrogenase: BM44_325.
L-1-Pyrroline-3-hydroxy-5-carboxylate => Hydroxyproline. Hydroxyproline + NAD+ <=> L-1-Pyrroline-3-hydroxy-5-carboxylate + NADH + H+ (R03291, EC 1.5.1.2). Catalysed by pyrroline-5-carboxylate reductase: proC.
L-1-Pyrroline-3-hydroxy-5-carboxylate => Hydroxyproline. Hydroxyproline + NADP+ <=> L-1-Pyrroline-3-hydroxy-5-carboxylate + NADPH + H+ (R03293, EC 1.5.1.2). Catalysed by pyrroline-5-carboxylate reductase: proC.
L-4-Hydroxyglutamate semialdehyde => L-erythro-4-Hydroxyglutamate. L-erythro-4-Hydroxyglutamate + NADH + H+ <=> L-4-Hydroxyglutamate semialdehyde + NAD+ + H2O (R05051, EC 1.2.1.88). Catalysed by RHH-type transcriptional regulator, proline utilization regulon repressor / proline dehydrogenase / delta 1-pyrroline-5-carboxylate dehydrogenase: BM44_325.
L-erythro-4-Hydroxyglutamate => (4R)-4-Hydroxy-2-oxoglutarate. D-Aspartate + (4R)-4-Hydroxy-2-oxoglutarate <=> Oxaloacetate + L-erythro-4-Hydroxyglutamate (R05053, EC 2.6.1.21). Catalysed by D-alanine transaminase: BM44_176.
L-1-Pyrroline-3-hydroxy-5-carboxylate => L-erythro-4-Hydroxyglutamate. L-1-Pyrroline-3-hydroxy-5-carboxylate + NAD+ + 2 H2O <=> L-erythro-4-Hydroxyglutamate + NADH + H+ (R04444, EC 1.2.1.88). Catalysed by RHH-type transcriptional regulator, proline utilization regulon repressor / proline dehydrogenase / delta 1-pyrroline-5-carboxylate dehydrogenase: BM44_325.
L-1-Pyrroline-3-hydroxy-5-carboxylate => L-erythro-4-Hydroxyglutamate. L-1-Pyrroline-3-hydroxy-5-carboxylate + NADP+ + 2 H2O <=> L-erythro-4-Hydroxyglutamate + NADPH + H+ (R04445, EC 1.2.1.88). Catalysed by RHH-type transcriptional regulator, proline utilization regulon repressor / proline dehydrogenase / delta 1-pyrroline-5-carboxylate dehydrogenase: BM44_325.
1-Pyrroline-2-carboxylate => L-Proline. L-Proline + NAD+ <=> 1-Pyrroline-2-carboxylate + NADH + H+ (R01246, EC 1.5.1.1). Catalysed by 1-piperideine-2-carboxylate/1-pyrroline-2-carboxylate reductase [NAD(P)H]: BM44_4196.
1-Pyrroline-2-carboxylate => L-Proline. L-Proline + NADP+ <=> 1-Pyrroline-2-carboxylate + NADPH + H+ (R01249, EC 1.5.1.1). Catalysed by 1-piperideine-2-carboxylate/1-pyrroline-2-carboxylate reductase [NAD(P)H]: BM44_4196.
Peptide => L-Proline. Peptide + H2O <=> L-Proline + Peptide (R00135, EC 3.4.11.5). Catalysed by proline iminopeptidase: pip (BM44_3866).
Carboxynorspermidine => Norspermidine. Carboxynorspermidine <=> Norspermidine + CO2 (R09082, EC 4.1.1.96). Catalysed by carboxynorspermidine decarboxylase: BM44_4639.

## Modules complete in this genome
Proline biosynthesis, glutamate => proline (M00015)
Arginine succinyltransferase pathway, arginine => glutamate (M00879)
Proline degradation, proline => glutamate (M00970)
